A KEGG organism pathway
Organism: Thiothrix unzii (Prokaryotes > Bacteria > other Gammaproteobacteria > Thiothrix)
Derived from the reference map by orthology, which does not show that the pathway is active here.
Only part of this genome's gene assignments is listed here.

[Reactions]
* UDP-glucose <=> UDP-glucuronate. UDP-glucose + H2O + 2 NAD+ <=> UDP-glucuronate + 2 NADH + 2 H+ (R00286, EC 1.1.1.22). Catalysed by UDPglucose 6-dehydrogenase: J9260_12805.
* D-Glucose 1-phosphate => UDP-glucose. UTP + D-Glucose 1-phosphate <=> Diphosphate + UDP-glucose (R00289, EC 2.7.7.9). Catalysed by UTP--glucose-1-phosphate uridylyltransferase: galU (J9260_11840).
* D-Ribulose 5-phosphate <=> D-Xylulose 5-phosphate (R01529, EC 5.1.3.1). Catalysed by ribulose-phosphate 3-epimerase: rpe (J9260_03545).

The pathway described above: Pentose and glucuronate interconversions - Thiothrix unzii
KEGG pathway tun00040
Class: Metabolism > Carbohydrate metabolism
